# Cell cycle organisation > mitosis and meiosis > sister chromatid separation > spindle assembly checkpoint machinery > checkpoint protein (MAD2)

Organism: Citrus clementina
Source: MapMan bin assignment (PLAZA 5.0)

Genes assigned to this bin (1):
- LOC18044765 (mitotic spindle checkpoint protein MAD2)

Identifier: 13.3.4.5.4
Parent bin: Cell cycle organisation > mitosis and meiosis > sister chromatid separation > spindle assembly checkpoint machinery
